ATP biosynthesis

Organism: Medicago truncatula
Source: MtruncatulaCyc table of 20230103 (computationally predicted pathway/genome database)

Reactions in order:
1. ADP [in] + phosphate [in] + 4 H+ [out] <=> ATP [in] + H2O [in] + 3 H+ [in] (EC 7.1.2.2; ATPSYN-RXN; location: inner membrane (sensu Gram-negative Bacteria))
   enzyme: ATP synthase, encoded by MtrunA17_CPg0492941, MtrunA17_CPg0493391, MtrunA17_CPg0493401, MtrunA17_Chr1g0181281, MtrunA17_Chr1g0187711, MtrunA17_Chr1g0208751, MtrunA17_Chr1g0208761, MtrunA17_Chr2g0278821, MtrunA17_Chr2g0286451, MtrunA17_Chr2g0288451, MtrunA17_Chr2g0310851, MtrunA17_Chr2g0310861, MtrunA17_Chr2g0310901, MtrunA17_Chr2g0310911, MtrunA17_Chr2g0310961, MtrunA17_Chr2g0310971, MtrunA17_Chr2g0311031, MtrunA17_Chr2g0311041, MtrunA17_Chr3g0090971, MtrunA17_Chr3g0090981, MtrunA17_Chr3g0099081, MtrunA17_Chr3g0100571, MtrunA17_Chr3g0110291, MtrunA17_Chr3g0132421, MtrunA17_Chr4g0000341, MtrunA17_Chr4g0000551, MtrunA17_Chr4g0001341, MtrunA17_Chr4g0003541, MtrunA17_Chr4g0003551, MtrunA17_Chr4g0015651, MtrunA17_Chr4g0016371, MtrunA17_Chr4g0016381, MtrunA17_Chr4g0016741, MtrunA17_Chr4g0037391, MtrunA17_Chr4g0040631, MtrunA17_Chr4g0057421, MtrunA17_Chr4g0061471, MtrunA17_Chr4g0073341, MtrunA17_Chr5g0396971, MtrunA17_Chr5g0413061, MtrunA17_Chr5g0417121, MtrunA17_Chr5g0442631, MtrunA17_Chr5g0445071, MtrunA17_Chr6g0470741, MtrunA17_Chr7g0215731, MtrunA17_Chr7g0222041, MtrunA17_Chr7g0222051, MtrunA17_Chr7g0222061, MtrunA17_Chr7g0225621, MtrunA17_Chr7g0227481, MtrunA17_Chr7g0227491, MtrunA17_Chr7g0229391, MtrunA17_Chr7g0243701, MtrunA17_Chr7g0264091, MtrunA17_Chr7g0264531, MtrunA17_Chr7g0276011, MtrunA17_Chr8g0373751, MtrunA17_Chr8g0375211, MtrunA17_Chr8g0376321, MtrunA17_Chr8g0387781, MtrunA17_MTg0490211, MtrunA17_MTg0490471, MtrunA17_MTg0491731

Genes (63): MtrunA17_CPg0492941, MtrunA17_CPg0493391, MtrunA17_CPg0493401, MtrunA17_Chr1g0181281, MtrunA17_Chr1g0187711, MtrunA17_Chr1g0208751, MtrunA17_Chr1g0208761, MtrunA17_Chr2g0278821, MtrunA17_Chr2g0286451, MtrunA17_Chr2g0288451, MtrunA17_Chr2g0310851, MtrunA17_Chr2g0310861, MtrunA17_Chr2g0310901, MtrunA17_Chr2g0310911, MtrunA17_Chr2g0310961, MtrunA17_Chr2g0310971, MtrunA17_Chr2g0311031, MtrunA17_Chr2g0311041, MtrunA17_Chr3g0090971, MtrunA17_Chr3g0090981, MtrunA17_Chr3g0099081, MtrunA17_Chr3g0100571, MtrunA17_Chr3g0110291, MtrunA17_Chr3g0132421, MtrunA17_Chr4g0000341, MtrunA17_Chr4g0000551, MtrunA17_Chr4g0001341, MtrunA17_Chr4g0003541, MtrunA17_Chr4g0003551, MtrunA17_Chr4g0015651, MtrunA17_Chr4g0016371, MtrunA17_Chr4g0016381, MtrunA17_Chr4g0016741, MtrunA17_Chr4g0037391, MtrunA17_Chr4g0040631, MtrunA17_Chr4g0057421, MtrunA17_Chr4g0061471, MtrunA17_Chr4g0073341, MtrunA17_Chr5g0396971, MtrunA17_Chr5g0413061, MtrunA17_Chr5g0417121, MtrunA17_Chr5g0442631, MtrunA17_Chr5g0445071, MtrunA17_Chr6g0470741, MtrunA17_Chr7g0215731, MtrunA17_Chr7g0222041, MtrunA17_Chr7g0222051, MtrunA17_Chr7g0222061, MtrunA17_Chr7g0225621, MtrunA17_Chr7g0227481, MtrunA17_Chr7g0227491, MtrunA17_Chr7g0229391, MtrunA17_Chr7g0243701, MtrunA17_Chr7g0264091, MtrunA17_Chr7g0264531, MtrunA17_Chr7g0276011, MtrunA17_Chr8g0373751, MtrunA17_Chr8g0375211, MtrunA17_Chr8g0376321, MtrunA17_Chr8g0387781, MtrunA17_MTg0490211, MtrunA17_MTg0490471, MtrunA17_MTg0491731

Identifier: PWY-7980
Pathway class: Generation of Precursor Metabolites and Energy
Linked pathways: ATP -> adenosine deoxyribonucleotides de novo biosynthesis II; ADP -> adenosine ribonucleotides de novo biosynthesis
Evidence in the reference record: experimental
